ZBTB42
Organism: Homo sapiens
Evidence: text mining, prediction, high-throughput screens or automatic expansion of pathway diagrams; not curated as such by hand
Identifier: B2RXF5
Protein name: Zinc finger and BTB domain-containing protein 42

Text-mined or predicted regulation:
1. Transcription factors without a cited paper, each regulates transcription of ZBTB42: CTCF, E2F4, EGR1, ETS1, GATA3, HNF4A, MITF, STAT1, TFAP2C [PAZAR, DoRothEA confidence D]; FOXA1 [ARACNe-GTEx, ENCODE-proximal, PAZAR, DoRothEA confidence D]